Pantothenate/CoA biosynthesis in Candidatus Thorarchaeota archaeon bin8

Genome GCA_020355105.1 (Asgardarchaeota); 7 of 13 orthologous groups present.

- PanE, Ketopantoate reductase (COG1893; EC 1.1.1.169): JSW05_09910 (UCH03892.1, 329 aa), JSW05_11320 (UCH04155.1, 333 aa)
  (R)-pantoate + NADP(+) = 2-dehydropantoate + NADPH + H(+)
- GadA, Aspartate 1-decarboxylase (COG0076; EC 4.1.1.11): JSW05_01425 (UCH04845.1, 436 aa)
  L-aspartate + H(+) = beta-alanine + CO2
- aPPS, Archaeal pantothenate synthetase (pantoate--beta-alanine ligase, ADP-forming) (COG1701; EC 6.3.2.44): JSW05_09905 (UCH05979.1, 259 aa)
  (R)-pantoate + beta-alanine + ATP = (R)-pantothenate + ADP + phosphate + H(+)
- PoK, Archaeal pantoate kinase (COG1829; EC 2.7.1.169): JSW05_09900 (UCH03891.1, 302 aa)
  (R)-pantoate + ATP = (R)-4-phosphopantoate + ADP + H(+)
- CoaBC, Phosphopantothenoylcysteine synthetase (COG0452; EC 4.1.1.36;EC 6.3.2.5): JSW05_13165 (UCH06018.1, 412 aa)
  N-[(R)-4-phosphopantothenoyl]-L-cysteine + H(+) = (R)-4'-phosphopantetheine + CO2; (R)-4'-phosphopantothenate + L-cysteine + CTP = N-[(R)-4-phosphopantothenoyl]-L-cysteine + CMP + diphosphate + H(+)
- CAB4, Phosphopantetheine adenylyltransferase (COG1019; EC 2.7.7.3): JSW05_07430 (UCH03422.1, 161 aa), JSW05_12805 (UCH04426.1, 329 aa)
  (R)-4'-phosphopantetheine + ATP + H(+) = 3'-dephospho-CoA + diphosphate
- CoaE, Dephospho-CoA kinase (COG0237; EC 2.7.1.24): JSW05_02895 (UCH05125.1, 179 aa)
  3'-dephospho-CoA + ATP = ADP + CoA + H(+)
Not found in this genome: PanB (COG0413), PanD (COG0853), PanC (COG0414), CoaA (COG1072), PanK (COG5146), CoaD (COG0669)
